Pyridoxal 5'-phosphate biosynthesis in Thermaerobacillus caldiproteolyticus

Class: Cofactor biosynthesis. Proteins placed by automatic annotation (unreviewed entries).

Member: pyridoxal 5'-phosphate synthase (glutamine hydrolyzing) (EC 4.3.3.6). Genes: pdxS (HNR31_003773, A0A7V9ZA78)
  aldehydo-D-ribose 5-phosphate + D-glyceraldehyde 3-phosphate + L-glutamine = pyridoxal 5'-phosphate + L-glutamate + phosphate + 3 H2O + H(+) [RHEA:31507]
Member: pyridoxal 5'-phosphate synthase (glutamine hydrolyzing) (EC 4.3.3.6); glutaminase (EC 3.5.1.2). Genes: pdxT (HNR31_003772, A0A7V9ZA77)
  aldehydo-D-ribose 5-phosphate + D-glyceraldehyde 3-phosphate + L-glutamine = pyridoxal 5'-phosphate + L-glutamate + phosphate + 3 H2O + H(+) [RHEA:31507]
  L-glutamine + H2O = L-glutamate + NH4(+) [RHEA:15889]
